# Secondary metabolism > phenolics > p-coumaroyl-CoA biosynthesis > phenylalanine ammonia lyase activity > substrate adaptor of regulatory SCF ubiquitin ligase (KFB-PAL)

Organism: Cucumis sativus L.
Source: MapMan bin assignment (PLAZA 5.0)

Genes assigned to this bin (3):
- CsaV3_3G038520
- CsaV3_4G023370
- CsaV3_7G005560

Identifier: 9.2.1.1.2
Parent bin: Secondary metabolism > phenolics > p-coumaroyl-CoA biosynthesis > phenylalanine ammonia lyase activity
